Organism: Oryza sativa Japonica Group
Source: PlantRegMap
Method: promoter motif matches that lie in conserved elements or pass the FunTFBS conservation filter

Targets with a functional binding site (FunTFBS) (72):
LOC_Os03g48490, LOC_Os04g33420, LOC_Os02g10030, LOC_Os03g08250, LOC_Os04g40030, LOC_Os12g27335, LOC_Os10g26410, LOC_Os01g01500, LOC_Os12g06190, LOC_Os07g39350, LOC_Os09g34170, LOC_Os07g42220, LOC_Os02g04450, LOC_Os09g01310, LOC_Os08g02690, LOC_Os01g15630, LOC_Os01g13640, LOC_Os07g48100, LOC_Os08g26480, LOC_Os01g06640, LOC_Os10g25230, LOC_Os11g46220, LOC_Os10g20250, LOC_Os05g09000, LOC_Os02g37690,
LOC_Os12g40380, LOC_Os01g72890, LOC_Os02g37694, LOC_Os01g43480, LOC_Os10g35840, LOC_Os03g43410, LOC_Os03g63690, LOC_Os09g34130, LOC_Os07g10890, LOC_Os06g04290, LOC_Os02g43460, LOC_Os01g10250, LOC_Os01g64780, LOC_Os03g15960, LOC_Os09g38020, LOC_Os11g36890, LOC_Os08g09230, LOC_Os01g68950, LOC_Os09g19910, LOC_Os04g40500, LOC_Os03g10870, LOC_Os06g49550, LOC_Os01g27530, LOC_Os06g48235, LOC_Os12g23950,
LOC_Os02g54800, LOC_Os02g50840, LOC_Os10g18470, LOC_Os03g03130, LOC_Os01g67054, LOC_Os10g27050, LOC_Os07g38830, LOC_Os10g39220, LOC_Os04g37904, LOC_Os01g56110, LOC_Os09g19920, LOC_Os12g40120, LOC_Os12g40180, LOC_Os03g63700, LOC_Os03g15950, LOC_Os02g18400, LOC_Os06g36400, LOC_Os09g23730, LOC_Os12g14070, LOC_Os11g01670, LOC_Os12g12880, LOC_Os06g48230

Targets with a motif in a conserved element (234):
LOC_Os03g29830, LOC_Os01g54340, LOC_Os05g44300, LOC_Os02g16600, LOC_Os05g41450, LOC_Os09g24970, LOC_Os07g42800, LOC_Os11g14000, LOC_Os02g52780, LOC_Os03g52870, LOC_Os08g06460, LOC_Os06g27550, LOC_Os11g11850, LOC_Os01g17050, LOC_Os02g06340, LOC_Os01g56160, LOC_Os06g40940, LOC_Os01g67150, LOC_Os03g06330, LOC_Os02g06330, LOC_Os12g31450, LOC_Os01g16100, LOC_Os03g61600, LOC_Os05g41420, LOC_Os06g12800,
LOC_Os09g29430, LOC_Os06g51150, LOC_Os05g02230, LOC_Os05g51780, LOC_Os11g40140, LOC_Os03g62700, LOC_Os02g29530, LOC_Os01g66170, LOC_Os11g33050, LOC_Os04g57700, LOC_Os02g32440, LOC_Os09g34100, LOC_Os02g04610, LOC_Os01g56180, LOC_Os11g18970, LOC_Os01g33000, LOC_Os03g59670, LOC_Os01g49000, LOC_Os01g03650, LOC_Os10g08840, LOC_Os02g27000, LOC_Os01g70970, LOC_Os05g12260, LOC_Os06g41010, LOC_Os01g54560,
LOC_Os02g19990, LOC_Os07g29620, LOC_Os12g39090, LOC_Os07g41600, LOC_Os08g40860, LOC_Os03g52320, LOC_Os05g04070, LOC_Os01g53880, LOC_Os03g10450, LOC_Os03g12680, LOC_Os07g04220, LOC_Os12g41180, LOC_Os04g37440, LOC_Os10g08006, LOC_Os10g42190, LOC_Os11g08970, LOC_Os12g40260, LOC_Os02g26260, LOC_Os01g22010, LOC_Os08g43160, LOC_Os06g41770, LOC_Os08g10530, LOC_Os08g05660, LOC_Os12g39200, LOC_Os06g42160,
LOC_Os01g61030, LOC_Os06g10070, LOC_Os03g19400, LOC_Os07g37600, LOC_Os03g19080, LOC_Os01g13170, LOC_Os08g21260, LOC_Os02g36340, LOC_Os07g40260, LOC_Os05g34610, LOC_Os06g03970, LOC_Os07g38090, LOC_Os01g10610, LOC_Os08g39300, LOC_Os07g40040, LOC_Os08g40930, LOC_Os03g18310, LOC_Os06g47620, LOC_Os08g14430, LOC_Os01g57420, LOC_Os01g10180, LOC_Os07g03130, LOC_Os10g42940, LOC_Os03g17570, LOC_Os10g27120,
LOC_Os02g49690, LOC_Os11g34710, LOC_Os02g15290, LOC_Os01g08700, LOC_Os12g41890, LOC_Os02g38980, LOC_Os01g08380, LOC_Os03g38000, LOC_Os10g03180, LOC_Os09g16130, LOC_Os07g08790, LOC_Os03g01750, LOC_Os04g35160, LOC_Os08g02920, LOC_Os03g20340, LOC_Os10g29690, LOC_Os09g16490, LOC_Os09g28530, LOC_Os01g47360, LOC_Os02g57610, LOC_Os12g19330, LOC_Os05g39090, LOC_Os08g19640, LOC_Os08g34560, LOC_Os03g21990,
LOC_Os02g10930, LOC_Os02g53340, LOC_Os05g06470, LOC_Os11g05556, LOC_Os08g08810, LOC_Os04g58320, LOC_Os01g41870, LOC_Os04g34450, LOC_Os02g17790, LOC_Os01g01940, LOC_Os08g03650, LOC_Os01g07610, LOC_Os03g09970, LOC_Os02g10850, LOC_Os03g45344, LOC_Os01g36600, LOC_Os08g09260, LOC_Os02g01365, LOC_Os04g55110, LOC_Os06g28960, LOC_Os07g09060, LOC_Os02g53330, LOC_Os03g02740, LOC_Os05g32970, LOC_Os08g09270,
LOC_Os02g48560, LOC_Os04g58890, LOC_Os03g08830, LOC_Os06g42810, LOC_Os02g43380, LOC_Os11g08980, LOC_Os09g04140, LOC_Os01g62760, LOC_Os01g09670, LOC_Os11g40150, LOC_Os11g34150, LOC_Os02g04730, LOC_Os08g25310, LOC_Os09g21930, LOC_Os01g56150, LOC_Os08g19960, LOC_Os01g58220, LOC_Os02g38460, LOC_Os03g58350, LOC_Os03g21620, LOC_Os02g38480, LOC_Os11g32410, LOC_Os12g07900, LOC_Os02g01355, LOC_Os08g34660,
LOC_Os06g39880, LOC_Os09g31454, LOC_Os02g44680, LOC_Os10g31770, LOC_Os08g06120, LOC_Os03g61910, LOC_Os08g40850, LOC_Os04g52830, LOC_Os12g42570, LOC_Os12g36890, LOC_Os07g43390, LOC_Os07g04650, LOC_Os02g10920, LOC_Os08g27850, LOC_Os05g50440, LOC_Os06g12450, LOC_Os08g42590, LOC_Os03g27450, LOC_Os04g49620, LOC_Os12g25660, LOC_Os03g60410, LOC_Os01g36610, LOC_Os10g04110, LOC_Os08g17370, LOC_Os08g33160,
LOC_Os06g43990, LOC_Os01g67570, LOC_Os05g07210, LOC_Os09g35890, LOC_Os09g19840, LOC_Os10g25060, LOC_Os04g14510, LOC_Os06g06680, LOC_Os09g37480, LOC_Os03g11140, LOC_Os05g44900, LOC_Os11g35070, LOC_Os06g33370, LOC_Os04g55650, LOC_Os12g07690, LOC_Os03g02900, LOC_Os03g02890, LOC_Os07g24220, LOC_Os04g33880, LOC_Os04g49060, LOC_Os08g22330, LOC_Os06g09790, LOC_Os05g48340, LOC_Os11g02110, LOC_Os03g19427,
LOC_Os10g02100, LOC_Os11g10990, LOC_Os10g28580, LOC_Os03g53580, LOC_Os03g19390, LOC_Os12g37660, LOC_Os01g22900, LOC_Os01g64870, LOC_Os02g41590

Regulon: LOC_Os01g11550 targets
Family: TCP
